L-proline degradation into L-glutamate in Mesorhizobium denitrificans

Class: Amino-acid degradation. Proteins placed by automatic annotation (unreviewed entries).

Sub-pathway: L-glutamate from L-proline
Step 2 of 2: L-glutamate gamma-semialdehyde dehydrogenase (EC 1.2.1.88); proline dehydrogenase (EC 1.5.5.2). Genes: putA (DY251_06970, A0A371XGD6)
  L-glutamate 5-semialdehyde + NAD(+) + H2O = L-glutamate + NADH + 2 H(+) [RHEA:30235]
  L-proline + a quinone = (S)-1-pyrroline-5-carboxylate + a quinol + H(+) [RHEA:23784]
